Mycolic acid biosynthesis in Nocardioides marinus

Class: Lipid metabolism. Proteins placed by automatic annotation (unreviewed entries).

Member: enoyl-[acyl-carrier-protein] reductase (NADH) (EC 1.3.1.9). Genes: BKA05_001776 (A0A7Y9YDM6)
  a 2,3-saturated acyl-[ACP] + NAD(+) = a (2E)-enoyl-[ACP] + NADH + H(+) [RHEA:10240]
